Tetrahydrofolylpolyglutamate biosynthesis in Laetiporus sulphureus 93-53

Class: Cofactor biosynthesis. Proteins placed by automatic annotation (unreviewed entries).

Member: tetrahydrofolate synthase (EC 6.3.2.17). Genes: LAESUDRAFT_719079 (A0A165I9L7)
  (6S)-5,6,7,8-tetrahydrofolyl-(gamma-L-Glu)(n) + L-glutamate + ATP = (6S)-5,6,7,8-tetrahydrofolyl-(gamma-L-Glu)(n+1) + ADP + phosphate + H(+) [RHEA:10580]
Other members. Genes: LAESUDRAFT_723042 (A0A165FQ53)
